A KEGG organism pathway
Organism: Microbacterium aurugineum (Prokaryotes > Bacteria > Actinomycetota > Microbacterium)
The steps and any description are KEGG's general ones. This genome's genes are matched to them by orthology.

## Reaction sequence 1 (genes listed for only part of it)
1. L-Aspartate => 4-Phospho-L-aspartate. ATP + L-Aspartate <=> ADP + 4-Phospho-L-aspartate (R00480, EC 2.7.2.4). Catalysed by aspartate kinase: KV397_04120.
2. 4-Phospho-L-aspartate => L-Aspartate 4-semialdehyde. L-Aspartate 4-semialdehyde + Orthophosphate + NADP+ <=> 4-Phospho-L-aspartate + NADPH + H+ (R02291, EC 1.2.1.11). Catalysed by aspartate-semialdehyde dehydrogenase: KV397_04125.
3. L-Aspartate 4-semialdehyde <=> L-Homoserine. L-Homoserine + NAD+ <=> L-Aspartate 4-semialdehyde + NADH + H+ (R01773, EC 1.1.1.3). Catalysed by homoserine dehydrogenase: KV397_09840. Alternatively: L-Homoserine + NADP+ <=> L-Aspartate 4-semialdehyde + NADPH + H+ (R01775, EC 1.1.1.3). Catalysed by homoserine dehydrogenase: KV397_09840.
4. L-Homoserine <=> O-Succinyl-L-homoserine. Succinyl-CoA + L-Homoserine <=> CoA + O-Succinyl-L-homoserine (R01777, EC 2.3.1.46). Catalysed by homoserine O-acetyltransferase/O-succinyltransferase: KV397_10130.
5. O-Succinyl-L-homoserine => L-Cystathionine. O-Succinyl-L-homoserine + L-Cysteine <=> L-Cystathionine + Succinate (R03260, EC 2.5.1.48). Catalysed by cystathionine gamma-synthase: KV397_03980.
6. From the product of step 3: L-Homoserine => O-Phospho-L-homoserine. ATP + L-Homoserine <=> ADP + O-Phospho-L-homoserine (R01771, EC 2.7.1.39). Catalysed by homoserine kinase: thrB (KV397_09835).
7. O-Phospho-L-homoserine => L-Cystathionine. Reaction R13363. No gene is listed for this step.
8. L-Cystathionine => L-Homocysteine. L-Cystathionine + H2O <=> L-Homocysteine + Ammonia + Pyruvate (R01286, EC 4.4.1.13). Catalysed by cysteine-S-conjugate beta-lyase: KV397_07200.
9. L-Homocysteine => L-Methionine. 5-Methyltetrahydropteroyltri-L-glutamate + L-Homocysteine <=> Tetrahydropteroyltri-L-glutamate + L-Methionine (R04405, EC 2.1.1.14). Catalysed by 5-methyltetrahydropteroyltriglutamate--homocysteine methyltransferase: metE (KV397_05585).

## Reaction sequence 2
1. L-Serine <=> O-Acetyl-L-serine. L-Serine + Acetyl-CoA <=> O-Acetyl-L-serine + CoA (R00586, EC 2.3.1.30). Catalysed by serine O-acetyltransferase: cysE (KV397_09815).
2. O-Acetyl-L-serine + Hydrogen sulfide => L-Cysteine. O-Acetyl-L-serine + Hydrogen sulfide <=> L-Cysteine + Acetate (R00897, EC 2.5.1.47). Catalysed by cysteine synthase: cysK (KV397_09810).

## Reaction sequence 3 (genes listed for only part of it)
1. L-Methionine => S-Adenosyl-L-methionine. Orthophosphate + Diphosphate + S-Adenosyl-L-methionine <=> ATP + L-Methionine + H2O (R00177, EC 2.5.1.6). Catalysed by S-adenosylmethionine synthetase: metK (KV397_08010).
2. S-Adenosyl-L-methionine => S-Adenosyl-L-homocysteine. Reaction R04858. No gene is listed for this step.
3. S-Adenosyl-L-homocysteine => L-Homocysteine. S-Adenosyl-L-homocysteine + H2O <=> Adenosine + L-Homocysteine (R00192, EC 3.13.2.1). Catalysed by adenosylhomocysteinase: KV397_00095, ahcY (KV397_10340).
4. L-Serine + L-Homocysteine => L-Cystathionine. L-Serine + L-Homocysteine <=> L-Cystathionine + H2O (R01290, EC 4.2.1.22). Catalysed by cystathionine beta-synthase: KV397_03975.

## Further reactions
  5'-Methylthioadenosine => 5-Methylthio-D-ribose. 5'-Methylthioadenosine + H2O <=> Adenine + 5-Methylthio-D-ribose (R01401, EC 3.2.2.9). Catalysed by adenosylhomocysteine nucleosidase: KV397_13360.
  5'-Methylthioadenosine => S-Methyl-5-thio-D-ribose 1-phosphate. 5'-Methylthioadenosine + Orthophosphate <=> Adenine + S-Methyl-5-thio-D-ribose 1-phosphate (R01402, EC 2.4.2.28). Catalysed by 5'-methylthioadenosine phosphorylase: KV397_01430.
  S-Adenosyl-L-homocysteine => S-Ribosyl-L-homocysteine. S-Adenosyl-L-homocysteine + H2O <=> S-Ribosyl-L-homocysteine + Adenine (R00194, EC 3.2.2.9). Catalysed by adenosylhomocysteine nucleosidase: KV397_13360.
  L-Methionine => Methanethiol. L-Methionine + H2O <=> Methanethiol + Ammonia + 2-Oxobutanoate (R00654, EC 4.4.1.11). Catalysed by methionine-gamma-lyase: KV397_00340.
  Methanethiol => L-Methionine. O-Acetyl-L-homoserine + Methanethiol <=> L-Methionine + Acetate (R00651, EC 2.5.1.49). Catalysed by O-acetylhomoserine (thiol)-lyase: KV397_06460, KV397_08950, KV397_10125.
  L-Homoserine => O-Acetyl-L-homoserine. Acetyl-CoA + L-Homoserine <=> CoA + O-Acetyl-L-homoserine (R01776, EC 2.3.1.31). Catalysed by homoserine O-acetyltransferase/O-succinyltransferase: KV397_10130.
  O-Acetyl-L-homoserine => L-Homocysteine. O-Acetyl-L-homoserine + Hydrogen sulfide <=> L-Homocysteine + Acetate (R01287, EC 2.5.1.49). Catalysed by O-acetylhomoserine (thiol)-lyase: KV397_06460, KV397_08950, KV397_10125.
  O-Acetyl-L-homoserine => L-Homocysteine. O-Acetyl-L-homoserine + Thiosulfate + Thioredoxin + H+ <=> L-Homocysteine + Sulfite + Thioredoxin disulfide + Acetate (R02026). Catalysed by cystathionine gamma-synthase: KV397_03980; O-acetylhomoserine (thiol)-lyase: KV397_06460, KV397_08950, KV397_10125.
  O-Acetyl-L-homoserine => L-Cystathionine. O-Acetyl-L-homoserine + L-Cysteine <=> L-Cystathionine + Acetate (R03217, EC 2.5.1.48). Catalysed by cystathionine gamma-synthase: KV397_03980.
  O-Succinyl-L-homoserine => 2-Oxobutanoate. O-Succinyl-L-homoserine + H2O <=> 2-Oxobutanoate + Succinate + Ammonia (R00999, EC 2.5.1.48). Catalysed by cystathionine gamma-synthase: KV397_03980.
  2-Oxobutanoate <=> (S)-2-Aminobutanoate. (S)-2-Aminobutanoate + 2-Oxoglutarate <=> 2-Oxobutanoate + L-Glutamate (R10991, EC 2.6.1.42). Catalysed by branched-chain amino acid aminotransferase: KV397_09070.
  O-Succinyl-L-homoserine => L-Homocysteine. O-Succinyl-L-homoserine + Hydrogen sulfide <=> L-Homocysteine + Succinate (R01288, EC 2.5.1.48). Catalysed by cystathionine gamma-synthase: KV397_03980.
  L-Cysteine <=> Pyruvate. L-Cysteine + H2O <=> Hydrogen sulfide + Pyruvate + Ammonia (R00782, EC 4.4.1.13, 4.4.1.28). Catalysed by cysteine-S-conjugate beta-lyase: KV397_07200; L-cysteine desulfidase: KV397_01820.
  3-Sulfino-L-alanine => 3-Sulfinylpyruvate. 3-Sulfino-L-alanine + 2-Oxoglutarate <=> 3-Sulfinylpyruvate + L-Glutamate (R02619, EC 2.6.1.1). Catalysed by aspartate aminotransferase: KV397_03725.
  Mercaptopyruvate => 3-Mercaptolactate. 3-Mercaptolactate + NAD+ <=> Mercaptopyruvate + NADH + H+ (R03104, EC 1.1.1.27). Catalysed by L-lactate dehydrogenase: KV397_07395.
  Mercaptopyruvate => Pyruvate. Mercaptopyruvate + Thioredoxin <=> Hydrogen sulfide + Pyruvate + Thioredoxin disulfide (R03105, EC 2.8.1.2). Catalysed by thiosulfate/3-mercaptopyruvate sulfurtransferase: KV397_00380, KV397_07675.
  L-Cysteine <=> Mercaptopyruvate. L-Cysteine + 2-Oxoglutarate <=> Mercaptopyruvate + Glutamate (R00896, EC 2.6.1.1). Catalysed by aspartate aminotransferase: KV397_03725.
  L-Cysteate <=> 3-Sulfopyruvate. L-Cysteate + 2-Oxoglutarate <=> 3-Sulfopyruvate + L-Glutamate (R02433, EC 2.6.1.1). Catalysed by aspartate aminotransferase: KV397_03725.
  L-Cysteine <=> D-Cysteine (R00903, EC 5.1.1.10). Catalysed by amino-acid racemase: KV397_16480.
  L-Cystine => Thiocysteine. L-Cystine + H2O <=> Pyruvate + Ammonia + Thiocysteine (R02408, EC 4.4.1.13). Catalysed by cysteine-S-conjugate beta-lyase: KV397_07200.
  L-Serine => Dehydroalanine. L-Serine <=> Dehydroalanine + H2O (R00590, EC 4.3.1.17). Catalysed by L-serine dehydratase: KV397_13820.
  O-Phospho-L-serine <=> 3-Phosphonooxypyruvate. O-Phospho-L-serine + 2-Oxoglutarate <=> 3-Phosphonooxypyruvate + L-Glutamate (R04173, EC 2.6.1.52). Catalysed by phosphoserine aminotransferase: serC (KV397_04590).
  3-Phosphonooxypyruvate <=> 3-Phospho-D-glycerate. 3-Phospho-D-glycerate + NAD+ <=> 3-Phosphonooxypyruvate + NADH + H+ (R01513, EC 1.1.1.95). Catalysed by D-3-phosphoglycerate dehydrogenase / 2-oxoglutarate reductase: KV397_01910, serA (KV397_09090), KV397_16525.
  O-Phospho-L-serine => L-Cysteine. O-Phospho-L-serine + Hydrogen sulfide <=> L-Cysteine + Orthophosphate (R07274, EC 2.5.1.47). Catalysed by cysteine synthase: cysK.
  (2R)-3-Sulfolactate <=> 3-Sulfopyruvate. (2R)-3-Sulfolactate + NAD+ <=> 3-Sulfopyruvate + NADH + H+ (R07136, EC 1.1.1.37). Catalysed by malate dehydrogenase: KV397_14325.

Name of this pathway: Cysteine and methionine metabolism - Microbacterium aurugineum
KEGG pathway maug00270
Class: Metabolism > Amino acid metabolism

## Modules complete in this genome
  Cysteine biosynthesis, serine => cysteine (M00021)
  Methionine biosynthesis, aspartate => homoserine => methionine (M00017)
